Ethanolamine degradation in Corynebacterium vitaeruminis DSM 20294

Class: Amine and polyamine degradation. Proteins placed by automatic annotation (unreviewed entries).

Member: ethanolamine ammonia-lyase (EC 4.3.1.7). Genes: eutB (B843_02700, W5XY51), eutC (B843_02695, W5XZ62)
  ethanolamine = acetaldehyde + NH4(+) [RHEA:15313]
